# Acylcarnitine (5Z)-7-{2-[(1E,3R)-3-hydroxyoct-1-en-1-yl]-5-oxocyclopent-1-en-1-yl}hept-5-enoylcarnitine (SMP0123542, PW124998)

Organism: Homo sapiens
Category: Metabolic

## Summary
(5Z)-7-{2-[(1E,3R)-3-hydroxyoct-1-en-1-yl]-5-oxocyclopent-1-en-1-yl}hept-5-enoylcarnitine is an acylcarnitine. The general role of acylcarnitines is to transport acyl-groups, organic acids and fatty acids, from the cytoplasm into the mitochondria so that they can be broken down to produce energy. As part of this process, (5Z)-7-{2-[(1E,3R)-3-hydroxyoct-1-en-1-yl]-5-oxocyclopent-1-en-1-yl}hept-5-enoic acid is first transported into the cell via the long-chain fatty acid transport protein 1 (FATP1). Once inside the cell it undergoes a reaction to form an acyl-CoA derivative called (5Z)-7-{2-[(1E,3R)-3-hydroxyoct-1-en-1-yl]-5-oxocyclopent-1-en-1-yl}hept-5-enoyl-CoA. This reaction is facilitated by the long-chain fatty-acid CoA ligase 1 protein, which adds a CoA moiety to appropriate acyl groups. Many acyl-CoA groups will then further react with other zwitterionic compounds such as carnitine (to form acylcarnitines) and amino acids (to form acyl amides). The carnitine needed to form acylcarnitines inside the cell is transported into the cell by the organic cation/carnitine transporter 2. In forming an acylcarnitine derivative, (5Z)-7-{2-[(1E,3R)-3-hydroxyoct-1-en-1-yl]-5-oxocyclopent-1-en-1-yl}hept-5-enoyl-CoA reacts with L-carnitine to form (5Z)-7-{2-[(1E,3R)-3-hydroxyoct-1-en-1-yl]-5-oxocyclopent-1-en-1-yl}hept-5-enoylcarnitine. This reaction is catalyzed by carnitine O-palmitoyltransferase. This enzyme resides in the mitochondrial outer membrane. While this reaction takes place, the (5Z)-7-{2-[(1E,3R)-3-hydroxyoct-1-en-1-yl]-5-oxocyclopent-1-en-1-yl}hept-5-enoylcarnitine is moved into the mitochondrial intermembrane space. Following the reaction, the newly synthesized acylcarnitine is transported into the mitochondrial matrix by a mitochondrial carnitine/acylcarnitine carrier protein found in the mitochondrial inner membrane. Once in the matrix, (5Z)-7-{2-[(1E,3R)-3-hydroxyoct-1-en-1-yl]-5-oxocyclopent-1-en-1-yl}hept-5-enoylcarnitine can react with the carnitine O-palmitoyltransferase 2 enzyme found in the mitochondrial inner membrane to once again form (5Z)-7-{2-[(1E,3R)-3-hydroxyoct-1-en-1-yl]-5-oxocyclopent-1-en-1-yl}hept-5-enoyl-CoA and L-carnitine. (5Z)-7-{2-[(1E,3R)-3-hydroxyoct-1-en-1-yl]-5-oxocyclopent-1-en-1-yl}hept-5-enoyl-CoA then enters into the mitochondrial beta-oxidation pathway to form aceytl-CoA. Acetyl-CoA can go on to enter the TCA cycle, or it can react with L-carnitine to form L-acetylcarnitine in a reaction catalyzed by Carnitine O-acetyltransferase. This reaction can occur in both directions, and L-acetylcarnitine and CoA can react to form acetyl-CoA and L-carnitine in certain circumstances. Finally, acetyl-CoA in the cytosol can be catalyzed by acetyl-CoA carboxylase 1 to form malonyl-CoA, which inhibits the action of carnitine O-palmitoyltransferase 1, thereby preventing (5Z)-7-{2-[(1E,3R)-3-hydroxyoct-1-en-1-yl]-5-oxocyclopent-1-en-1-yl}hept-5-enoylcarnitine from forming and thereby preventing it from being transported into the mitochondria.

## Reactions among these elements
1. Malonyl-CoA => Acetyl-CoA + Carbon dioxide; catalyst: Malonyl-CoA decarboxylase, mitochondrial (MLYCD)
2. Acetyl-CoA + L-Carnitine <=> L-Acetylcarnitine + Coenzyme A; catalyst: Carnitine O-acetyltransferase (CRAT)
3. L-Acetylcarnitine + L-Carnitine => Acetyl-CoA + Coenzyme A; catalyst: Carnitine O-acetyltransferase (CRAT)
4. Acetyl-CoA => Malonyl-CoA; catalyst: Acetyl-CoA carboxylase 1 (ACACA)

## Proteins
Carnitine O-palmitoyltransferase 1, liver isoform (CPT1A, P50416); Long-chain fatty acid transport protein 1 (SLC27A1, Q6PCB7); Mitochondrial carnitine/acylcarnitine carrier protein (SLC25A20, O43772); Long-chain-fatty-acid--CoA ligase 1 (ACSL1, P33121); Acetyl-CoA carboxylase 1 (ACACA, Q13085); Malonyl-CoA decarboxylase, mitochondrial (MLYCD, O95822); Carnitine O-palmitoyltransferase 2, mitochondrial (CPT2, P23786); Carnitine O-acetyltransferase (CRAT, P43155); Transporter

## Genes in the diagram
SLC22A5

## Compounds and other labels in the diagram
Acetyl-CoA; Adenosine monophosphate; Adenosine triphosphate; Biotin; Carbon dioxide; Coenzyme A; Fatty Acids; L-Acetylcarnitine; L-Carnitine; Magnesium; Malonyl-CoA; Manganese; Pyrophosphate

## References
PMID 1607358, PMID 8584017, PMID 14702039, PMID 12189492, PMID 7892212